Transport reactions in the metabolic network bigg_iYL1228 of Klebsiella pneumoniae subsp. pneumoniae (strain ATCC 700721 / MGH 78578) (part 5 of 5)

- L-asparate transport via proton symport (3 H) (periplasm) (ASPt2_3pp): 3 H(+) (translocated) [periplasmic space] + L-aspartate [periplasmic space] => 3 H(+) (translocated) [cytoplasm] + L-aspartate [cytoplasm]. Genes: KPN_04367 or KPN_04528
- L-aspartate transport in via proton symport (periplasm) (ASPt2pp): H(+) (translocated) [periplasmic space] + L-aspartate [periplasmic space] => H(+) (translocated) [cytoplasm] + L-aspartate [cytoplasm]. Genes: KPN_04480
- Beta-alanine transport in via proton symport (periplasm) (BALAt2pp): H(+) (translocated) [periplasmic space] + beta-alanine [periplasmic space] => H(+) (translocated) [cytoplasm] + beta-alanine [cytoplasm]. Genes: KPN_04601
- R R butanediol transport (BTDt_RR): (R,R)-butane-2,3-diol [extracellular region] <=> (R,R)-butane-2,3-diol [cytoplasm]
- Butyrate transport via diffusion (extracellular to periplasm) (BUTtex): butanoate [periplasmic space] <=> butanoate [extracellular region]. Genes: KPN_00282 or KPN_00956 or KPN_01445 or KPN_02430 or KPN_02636
- Benzoate transport (diffusion) (BZt): benzoate [extracellular region] <=> benzoate [cytoplasm]. Genes: KPN_SPONT
- Calcium (Ca+2) transport via diffusion (extracellular to periplasm) (CA2tex): Ca(2+) [periplasmic space] <=> Ca(2+) [extracellular region]. Genes: KPN_00282 or KPN_00956 or KPN_01445 or KPN_02430 or KPN_02636. EC 3.6.3.8
- Calcium (Ca+2) transport out via proton antiport (periplasm) (CA2t3pp): H(+) (translocated) [periplasmic space] + Ca(2+) [cytoplasm] => H(+) (translocated) [cytoplasm] + Ca(2+) [periplasmic space]. Genes: KPN_02229
- Lysine/Cadaverine antiporter (periplasm) (CADVtpp): H(+) (translocated) [periplasmic space] + L-lysine [periplasmic space] + cadaverine [cytoplasm] => H(+) (translocated) [cytoplasm] + L-lysine [cytoplasm] + cadaverine [periplasmic space]. Genes: KPN_00499
- Calcium / sodium antiporter (1:1) (CAt6pp): Ca(2+) [periplasmic space] + Na(+) [cytoplasm] <=> Ca(2+) [cytoplasm] + Na(+) [periplasmic space]. Genes: KPN_03606
- Cadmium (Cd+2) ABC transporter (periplasm) (CD2abcpp): ATP [cytoplasm] + Cd(2+) [cytoplasm] + H2O [cytoplasm] => ADP [cytoplasm] + H(+) [cytoplasm] + Cd(2+) [periplasmic space] + phosphate [cytoplasm]. Genes: KPN_03835. EC 7.2.2.21
- Cadmium (Cd+2) transport out via proton antiport (periplasm) (CD2t3pp): H(+) (translocated) [periplasmic space] + Cd(2+) [cytoplasm] => H(+) (translocated) [cytoplasm] + Cd(2+) [periplasmic space]. Genes: KPN_00756 or KPN78578_41770
- Cadmium (Cd+2) transport via diffusion (extracellular to periplasm) (CD2tex): Cd(2+) [periplasmic space] <=> Cd(2+) [extracellular region]. Genes: KPN_00282 or KPN_00956 or KPN_01445 or KPN_02430 or KPN_02636
- Cadmium (+2) transport in via permease (no H+) (CD2tpp): Cd(2+) [periplasmic space] => Cd(2+) [cytoplasm]. Genes: KPN_03453
- Cellobiose transport via ATP transporter (CELLBabc): ATP [cytoplasm] + D-cellobiose [extracellular region] + H2O [cytoplasm] => ADP [cytoplasm] + H(+) [cytoplasm] + D-cellobiose [cytoplasm] + phosphate [cytoplasm]
- L-Cysteinylglycine (Cys-Gly) transport via ABC system (periplasm) (CGLYabcpp): L-cysteinylglycine [periplasmic space] + ATP [cytoplasm] + H2O [cytoplasm] => ADP [cytoplasm] + L-cysteinylglycine [cytoplasm] + H(+) [cytoplasm] + phosphate [cytoplasm]. Genes: KPN_03895 and KPN_03896 and KPN_03897 and KPN_03898 and KPN_03899. EC 3.6.3.23
- L-Cysteinylglycine transport via diffusion (extracellular to periplasm) (CGLYtex): L-cysteinylglycine [periplasmic space] <=> L-cysteinylglycine [extracellular region]. Genes: KPN_00282 or KPN_00956 or KPN_01445 or KPN_02430 or KPN_02636
- Choline transport via ABC system (periplasm) (CHLabcpp): ATP [cytoplasm] + choline [periplasmic space] + H2O [cytoplasm] => ADP [cytoplasm] + H(+) [cytoplasm] + choline [cytoplasm] + phosphate [cytoplasm]. Genes: KPN_02564 and KPN_02565 and KPN_02566 and KPN_02567
- Citrate transport via acetate antiport (CITACt): citrate [extracellular region] + acetate [cytoplasm] => citrate [cytoplasm] + acetate [extracellular region]. Genes: KPN_00055
- Citrate transport via sodium symport (CITt4_1): citrate [extracellular region] + Na(+) [extracellular region] => citrate [cytoplasm] + Na(+) [cytoplasm]. Genes: KPN_00033
- Chloride transport out via proton antiport (2:1) (periplasm) (CLt3_2pp): H(+) (translocated) [cytoplasm] + 2 chloride [periplasmic space] => H(+) (translocated) [periplasmic space] + 2 chloride [cytoplasm]. Genes: KPN_01576 or KPN78578_01690
- Chloride (Cl-1) transport via diffusion (extracellular to periplasm) (CLtex): chloride [periplasmic space] <=> chloride [extracellular region]. Genes: KPN_00282 or KPN_00956 or KPN_01445 or KPN_02430 or KPN_02636
- CO2 transport via diffusion (extracellular to periplasm) (CO2tex): CO2 [periplasmic space] <=> CO2 [extracellular region]. Genes: KPN_00282 or KPN_00956 or KPN_01445 or KPN_02430 or KPN_02636
- CO2 transporter via diffusion (periplasm) (CO2tpp): CO2 [periplasmic space] <=> CO2 [cytoplasm]. Genes: KPN_SPONT
- Cobalt (Co+2) ABC transporter (periplasm) (COBALT2abcpp): ATP [cytoplasm] + Co(2+) [cytoplasm] + H2O [cytoplasm] => ADP [cytoplasm] + H(+) [cytoplasm] + Co(2+) [periplasmic space] + phosphate [cytoplasm]. Genes: KPN_03835. EC 7.2.2
- Cobalt (Co+2) transport out via proton antiport (periplasm) (COBALT2t3pp): H(+) (translocated) [periplasmic space] + Co(2+) [cytoplasm] => H(+) (translocated) [cytoplasm] + Co(2+) [periplasmic space]. Genes: KPN_00756 or KPN78578_41770
- Cobalt (Co+2) transport via diffusion (extracellular to periplasm) (COBALT2tex): Co(2+) [periplasmic space] <=> Co(2+) [extracellular region]. Genes: KPN_00282 or KPN_00956 or KPN_01445 or KPN_02430 or KPN_02636
- Cobalt transport in via permease (no H+) (COBALT2tpp): Co(2+) [periplasmic space] => Co(2+) [cytoplasm]. Genes: KPN_03453 or KPN_04313
- Core oligosaccharide lipid A transport via ABC system (periplasm) (COLIPAabcpp): ATP [cytoplasm] + Core oligosaccharide lipid A [cytoplasm] + H2O [cytoplasm] => ADP [cytoplasm] + H(+) [cytoplasm] + Core oligosaccharide lipid A [periplasmic space] + phosphate [cytoplasm]. Genes: KPN_00941
- L-carnitine transport via ABC system (periplasm) (CRNabcpp): (R)-carnitine [periplasmic space] + ATP [cytoplasm] + H2O [cytoplasm] => (R)-carnitine [cytoplasm] + ADP [cytoplasm] + H(+) [cytoplasm] + phosphate [cytoplasm]. Genes: KPN_03008 and KPN_03009 and KPN_03010
- L-carnitine transport via diffusion (extracellular to periplasm) (CRNtex): (R)-carnitine [periplasmic space] <=> (R)-carnitine [extracellular region]. Genes: KPN_00282 or KPN_00956 or KPN_01445 or KPN_02430 or KPN_02636
- L-carnitine outward transport (H+ antiport) (CRNt2rpp): H(+) (translocated) [periplasmic space] + (R)-carnitine [periplasmic space] <=> H(+) (translocated) [cytoplasm] + (R)-carnitine [cytoplasm]. Genes: KPN_04503
- Cytosine transport via diffusion (extracellular to periplasm) (CSNtex): cytosine [periplasmic space] <=> cytosine [extracellular region]. Genes: KPN_00282 or KPN_00956 or KPN_01445 or KPN_02430 or KPN_02636
- Cytosine transport in via proton symport (periplasm) (CSNt2pp): H(+) (translocated) [periplasmic space] + cytosine [periplasmic space] => H(+) (translocated) [cytoplasm] + cytosine [cytoplasm]. Genes: KPN_00633
- Cronobetaine outward transport (H+ antiport) (CTBTt2rpp): H(+) (translocated) [periplasmic space] + Crotonobetaine [periplasmic space] <=> H(+) (translocated) [cytoplasm] + Crotonobetaine [cytoplasm]. Genes: KPN_04503
- Copper (Cu +1) ABC transporter (periplasm) (CU1abcpp): ATP [cytoplasm] + Cu(+) [cytoplasm] + H2O [cytoplasm] => ADP [cytoplasm] + H(+) [cytoplasm] + Cu(+) [periplasmic space] + phosphate [cytoplasm]. Genes: KPN_00464. EC 7.2.2.8
- Copper (Cu+2) ABC transporter (periplasm) (CU2abcpp): ATP [cytoplasm] + Cu(2+) [cytoplasm] + H2O [cytoplasm] => ADP [cytoplasm] + H(+) [cytoplasm] + Cu(2+) [periplasmic space] + phosphate [cytoplasm]. Genes: KPN_03835. EC 7.2.2.9
- Copper (Cu+2) transport via diffusion (extracellular to periplasm) (CU2tex): Cu(2+) [periplasmic space] <=> Cu(2+) [extracellular region]. Genes: KPN_00282 or KPN_00956 or KPN_01445 or KPN_02430 or KPN_02636
- Copper transport in via permease (no H+) (CU2tpp): Cu(2+) [periplasmic space] => Cu(2+) [cytoplasm]. Genes: KPN_03453
- Copper transport out via proton antiport (CUt3): H(+) (translocated) [extracellular region] + Cu(+) [cytoplasm] => H(+) (translocated) [cytoplasm] + Cu(+) [extracellular region]. Genes: KPN_04736 and KPN_04737 and KPN_04738 and KPN_04739
- Copper (Cu+1) transport via diffusion (extracellular to periplasm) (CUtex): Cu(+) [periplasmic space] <=> Cu(+) [extracellular region]. Genes: KPN_00282 or KPN_00956 or KPN_01445 or KPN_02430 or KPN_02636
- Cyanide transport via diffusion (extracellular to periplasm) (CYANtex): hydrogen cyanide [periplasmic space] <=> hydrogen cyanide [extracellular region]. Genes: KPN_00282 or KPN_00956 or KPN_01445 or KPN_02430 or KPN_02636
- D-cysteine uptake via ABC system (periplasm) (CYSDabcpp): ATP [cytoplasm] + D-cysteine [periplasmic space] + H2O [cytoplasm] => ADP [cytoplasm] + H(+) [cytoplasm] + D-cysteine [cytoplasm] + phosphate [cytoplasm]
- D-cysteine transport via diffusion (extracellular to periplasm) (CYSDtex): D-cysteine [periplasmic space] <=> D-cysteine [extracellular region]. Genes: KPN_00282 or KPN_00956 or KPN_01445 or KPN_02430 or KPN_02636
- L-cysteine export via ABC system (cytoplasm to periplasm) (CYSabc2pp): ATP [cytoplasm] + L-cysteine [cytoplasm] + H2O [cytoplasm] => ADP [cytoplasm] + H(+) [cytoplasm] + L-cysteine [periplasmic space] + phosphate [cytoplasm]. Genes: KPN_00918 and KPN_00919. EC 3.6.3.21, 7.4.2
- L-cysteine transport via diffusion (extracellular to periplasm) (CYStex): L-cysteine [periplasmic space] <=> L-cysteine [extracellular region]. Genes: KPN_00282 or KPN_00956 or KPN_01445 or KPN_02430 or KPN_02636
- L-cysteine export via facilitated transport (CYStpp): L-cysteine [cytoplasm] => L-cysteine [periplasmic space]. Genes: KPN_01622 or KPN78578_02250
- Cytochrome oxidase bd (ubiquinol-8: 2 protons) (periplasm) (CYTBDpp): 4 H(+) (translocated) [cytoplasm] + 2 ubiquinol-8 [cytoplasm] + O2 [cytoplasm] => 4 H(+) (translocated) [periplasmic space] + 2 ubiquinone-8 [cytoplasm] + 2 H2O [cytoplasm]. Genes: KPN_00736 and KPN_00737. EC 1.10.3.-
- Cytochrome oxidase bo3 (ubiquinol-8: 4 protons) (periplasm) (CYTBO3_4pp): 8 H(+) (translocated) [cytoplasm] + 2 ubiquinol-8 [cytoplasm] + O2 [cytoplasm] => 8 H(+) (translocated) [periplasmic space] + 2 ubiquinone-8 [cytoplasm] + 2 H2O [cytoplasm]. Genes: KPN_00391 and KPN_00392 and KPN_00393 and KPN_00394
- Diacetyl transport out via proton antiport (DACTt3): H(+) (translocated) [extracellular region] + diacetyl [cytoplasm] => H(+) (translocated) [cytoplasm] + diacetyl [extracellular region]
- Deoxyadenosine transport in via proton symport (periplasm) (DADNt2pp): H(+) (translocated) [periplasmic space] + 2'-deoxyadenosine [periplasmic space] => H(+) (translocated) [cytoplasm] + 2'-deoxyadenosine [cytoplasm]. Genes: KPN_02744 or KPN_03396
- Deoxyadenosine transport via diffusion (extracellular to periplasm) (DADNtex): 2'-deoxyadenosine [periplasmic space] <=> 2'-deoxyadenosine [extracellular region]. Genes: KPN_00363
- D-alanine transport in via proton symport (periplasm) (DALAt2pp): H(+) (translocated) [periplasmic space] + D-alanine [periplasmic space] => H(+) (translocated) [cytoplasm] + D-alanine [cytoplasm]. Genes: KPN_04601
- DAMP transport via diffusion (extracellular to periplasm) (DAMPtex): dAMP [periplasmic space] <=> dAMP [extracellular region]. Genes: KPN_00282 or KPN_00956 or KPN_01445 or KPN_02430 or KPN_02636
- 1,5-Diaminopentane transport via diffusion (extracellular to periplasm) (DAPtex): cadaverine [periplasmic space] <=> cadaverine [extracellular region]. Genes: KPN_00282 or KPN_00956 or KPN_01445 or KPN_02430 or KPN_02636
- Decanoate transport via diffusion (extracellular to periplasm) (DCAtex): decanoate [periplasmic space] <=> decanoate [extracellular region]. Genes: KPN_00282 or KPN_00956 or KPN_01445 or KPN_02430 or KPN_02636
- DCMP transport via diffusion (extracellular to periplasm) (DCMPtex): dCMP [periplasmic space] <=> dCMP [extracellular region]. Genes: KPN_00282 or KPN_00956 or KPN_01445 or KPN_02430 or KPN_02636
- Deoxycytidine transport via diffusion (extracellular to periplasm) (DCYTtex): 2'-deoxycytidine [periplasmic space] <=> 2'-deoxycytidine [extracellular region]. Genes: KPN_00363
- Deoxycytidine transport in via proton symport (periplasm) (DCYTt2pp): H(+) (translocated) [periplasmic space] + 2'-deoxycytidine [periplasmic space] => H(+) (translocated) [cytoplasm] + 2'-deoxycytidine [cytoplasm]. Genes: KPN_02744 or KPN_03396
- Fatty acid (dodecanoate) transport via facilitated irreversible diffusion (extracellular to periplasm) (DDCAtexi): dodecanoate [extracellular region] => dodecanoate [periplasmic space]. Genes: KPN_02726
- Deoxyguanosine transport via diffusion (extracellular to periplasm) (DGSNtex): 2'-deoxyguanosine [periplasmic space] <=> 2'-deoxyguanosine [extracellular region]. Genes: KPN_00282 or KPN_00956 or KPN_01445 or KPN_02430 or KPN_02636
- Deoxyguanosine transport in via proton symport (periplasm) (DGSNt2pp): H(+) (translocated) [periplasmic space] + 2'-deoxyguanosine [periplasmic space] => H(+) (translocated) [cytoplasm] + 2'-deoxyguanosine [cytoplasm]. Genes: KPN_03396
- Dihydroxyacetone transport via diffusion (extracellular to periplasm) (DHAtex): dihydroxyacetone [periplasmic space] <=> dihydroxyacetone [extracellular region]. Genes: KPN_00282 or KPN_00956 or KPN_01445 or KPN_02430 or KPN_02636
- Dihydroxyacetone transport via facilitated diffusion (periplasm) (DHAtpp): dihydroxyacetone [periplasmic space] <=> dihydroxyacetone [cytoplasm]
- DIMP transport via diffusion (extracellular to periplasm) (DIMPtex): dIMP [periplasmic space] <=> dIMP [extracellular region]. Genes: KPN_00282 or KPN_00956 or KPN_01445 or KPN_02430 or KPN_02636
- Deoxyinosine transport in via proton symport (periplasm) (DINSt2pp): H(+) (translocated) [periplasmic space] + 2'-deoxyinosine [periplasmic space] => H(+) (translocated) [cytoplasm] + 2'-deoxyinosine [cytoplasm]. Genes: KPN_03396
- Deoxyinosine transport via diffusion (extracellular to periplasm) (DINStex): 2'-deoxyinosine [periplasmic space] <=> 2'-deoxyinosine [extracellular region]. Genes: KPN_00282 or KPN_00956 or KPN_01445 or KPN_02430 or KPN_02636
- Dimethyl sulfoxide transport via diffusion (extracellular to periplasm) (DMSOtex): dimethyl sulfoxide [periplasmic space] <=> dimethyl sulfoxide [extracellular region]. Genes: KPN_00282 or KPN_00956 or KPN_01445 or KPN_02430 or KPN_02636
- Dimethyl sulfide transport via diffusion (extracellular to periplasm) (DMStex): dimethyl sulfide [periplasmic space] <=> dimethyl sulfide [extracellular region]. Genes: KPN_00282 or KPN_00956 or KPN_01445 or KPN_02430 or KPN_02636
- Dopamine transport via diffusion (extracellular to periplasm) (DOPAtex): dopamine [periplasmic space] <=> dopamine [extracellular region]. Genes: KPN_00282 or KPN_00956 or KPN_01445 or KPN_02430 or KPN_02636
- DsbA protein reoxidation reaction (aerobic) (DSBAO1): Periplasmic protein disulfide isomerase I (reduced) [periplasmic space] + ubiquinone-8 [cytoplasm] => ubiquinol-8 [cytoplasm] + Periplasmic protein disulfide isomerase I (oxidized) [periplasmic space]. Genes: KPN_02313 and KPN_04170
- D-serine transport in via proton symport (periplasm) (DSERt2pp): H(+) (translocated) [periplasmic space] + D-serine [periplasmic space] => H(+) (translocated) [cytoplasm] + D-serine [cytoplasm]. Genes: KPN_04601
- D-serine transport via diffusion (extracellular to periplasm) (DSERtex): D-serine [periplasmic space] <=> D-serine [extracellular region]. Genes: KPN_00282 or KPN_00956 or KPN_01445 or KPN_02430 or KPN_02636
- DTMP transport via diffusion (extracellular to periplasm) (DTMPtex): dTMP [periplasmic space] <=> dTMP [extracellular region]. Genes: KPN_00282 or KPN_00956 or KPN_01445 or KPN_02430 or KPN_02636
- DUMP transport via diffusion (extracellular to periplasm) (DUMPtex): dUMP [periplasmic space] <=> dUMP [extracellular region]. Genes: KPN_00282 or KPN_00956 or KPN_01445 or KPN_02430 or KPN_02636
- Deoxyuridine transport via diffusion (extracellular to periplasm) (DURItex): 2'-deoxyuridine [periplasmic space] <=> 2'-deoxyuridine [extracellular region]. Genes: KPN_00363
- Deoxyuridine transport in via proton symport (periplasm) (DURIt2pp): H(+) (translocated) [periplasmic space] + 2'-deoxyuridine [periplasmic space] => H(+) (translocated) [cytoplasm] + 2'-deoxyuridine [cytoplasm]. Genes: KPN_02744 or KPN_03396
- D-lactate transport via diffusion (extracellular to periplasm) (D_LACtex): (R)-lactate [periplasmic space] <=> (R)-lactate [extracellular region]. Genes: KPN_00282 or KPN_00956 or KPN_01445 or KPN_02430 or KPN_02636
- Ethanolamine transport via diffusion (extracellular) (ETHAtex): ethanolamine [periplasmic space] <=> ethanolamine [extracellular region]. Genes: KPN_00282 or KPN_00956 or KPN_01445 or KPN_02430 or KPN_02636
- Ethanolamine transport via diffusion extracellular (ETHAt): ethanolamine [extracellular region] <=> ethanolamine [cytoplasm]. Genes: KPN_02768
- Ethanesulfonate transport via ABC system (periplasm) (ETHSO3abcpp): ATP [cytoplasm] + ethane-1-sulfonate [periplasmic space] + H2O [cytoplasm] => ADP [cytoplasm] + H(+) [cytoplasm] + ethane-1-sulfonate [cytoplasm] + phosphate [cytoplasm]. Genes: KPN_00969 and KPN_00970 and KPN_00972
- Ethanesulfonate transport via diffusion (extracellular to periplasm) (ETHSO3tex): ethane-1-sulfonate [periplasmic space] <=> ethane-1-sulfonate [extracellular region]. Genes: KPN_00282 or KPN_00956 or KPN_01445 or KPN_02430 or KPN_02636
- Ethanol transport via diffusion (extracellular to periplasm) (ETOHtex): ethanol [periplasmic space] <=> ethanol [extracellular region]. Genes: KPN_00282 or KPN_00956 or KPN_01445 or KPN_02430 or KPN_02636
- Ethanol reversible transport via proton symport (periplasm) (ETOHt2rpp): H(+) (translocated) [periplasmic space] + ethanol [periplasmic space] <=> H(+) (translocated) [cytoplasm] + ethanol [cytoplasm]
- Hydrogen peroxide transport via diffusion (external) (H2O2tex): H2O2 [periplasmic space] <=> H2O2 [extracellular region]. Genes: KPN_00282 or KPN_00956 or KPN_01445 or KPN_02430 or KPN_02636
- H2O transport via diffusion (extracellular to periplasm) (H2Otex): H2O [periplasmic space] <=> H2O [extracellular region]. Genes: KPN_00282 or KPN_00956 or KPN_00986 or KPN_01445 or KPN_02430 or KPN_02636
- H2O transport via diffusion (periplasm) (H2Otpp): H2O [periplasmic space] <=> H2O [cytoplasm]. Genes: KPN_00909
- Fructose-6-phosphate transport via phosphate antiport (periplasm) (F6Pt6_2pp): beta-D-fructose 6-phosphate [periplasmic space] + 2 phosphate [cytoplasm] => beta-D-fructose 6-phosphate [cytoplasm] + 2 phosphate [periplasmic space]. Genes: KPN_04069
- Tetradecanoate transport via facilitated irreversible diffusion (extracellular to periplasm) (TTDCAtexi): tetradecanoate [extracellular region] => tetradecanoate [periplasmic space]. Genes: KPN_02726
- Tetradecenoate transport via facilitated irreversible diffusion (extracellular to periplasm) (TTDCEAtexi): (9E)-tetradecenoic acid [extracellular region] => (9E)-tetradecenoic acid [periplasmic space]. Genes: KPN_02726
- Hexadecanoate transport via facilitated irreversible diffusion (extracellular to periplasm) (HDCAtexi): hexadecanoate [extracellular region] => hexadecanoate [periplasmic space]. Genes: KPN_02726
- Hexadecenoate transport via facilitated irreversible diffusion (extracellular to periplasm) (HDCEAtexi): (9Z)-hexadecenoate [extracellular region] => (9Z)-hexadecenoate [periplasmic space]. Genes: KPN_02726
- Octadecanoate transport via facilitated irreversible diffusion (extracellular to periplasm) (OCDCAtexi): octadecanoate [extracellular region] => octadecanoate [periplasmic space]. Genes: KPN_02726
- Octanoate transport via diffusion (extracellular to periplasm) (OCTAtex): octanoate [periplasmic space] <=> octanoate [extracellular region]. Genes: KPN_00282 or KPN_00956 or KPN_01445 or KPN_02430 or KPN_02636
- Fatty-acid-CoA ligase (tetradecenoate transport via vectoral Co-A coupling) (FACOAL141t2pp): H(+) (translocated) [periplasmic space] + (9E)-tetradecenoic acid [periplasmic space] + CoA [cytoplasm] + ATP [cytoplasm] => H(+) (translocated) [cytoplasm] + diphosphate [cytoplasm] + AMP [cytoplasm] + a tetradecenoyl-CoA (n-C14:1CoA) [cytoplasm]. Genes: KPN_02322
- Fatty-acid-CoA ligase (hexanoate transport via vectoral Co-A coupling) (FACOAL60t2pp): H(+) (translocated) [periplasmic space] + CoA [cytoplasm] + ATP [cytoplasm] + hexanoate [periplasmic space] => H(+) (translocated) [cytoplasm] + hexanoyl-CoA [cytoplasm] + diphosphate [cytoplasm] + AMP [cytoplasm]. Genes: KPN_02322
- Formaldehyde transport via diffusion (extracellular to periplasm) (FALDtex): formaldehyde [periplasmic space] <=> formaldehyde [extracellular region]. Genes: KPN_00282 or KPN_00956 or KPN_01445 or KPN_02430 or KPN_02636
- Formate dehydrogenase (quinone-8) (periplasm) (FDH4pp_1): H(+) (translocated) [cytoplasm] + ubiquinone-8 [cytoplasm] + H(+) [cytoplasm] + formate [periplasmic space] => H(+) (translocated) [periplasmic space] + ubiquinol-8 [cytoplasm] + CO2 [cytoplasm]. Genes: (KPN_01865 and KPN_01866 and KPN_01867) or (KPN_04188 and KPN_04189 and KPN_04190). EC 1.2.2.1
- Iron (II) transport in via proton symport (periplasm) (FE2t2pp): H(+) (translocated) [periplasmic space] + Fe(2+) [periplasmic space] => H(+) (translocated) [cytoplasm] + Fe(2+) [cytoplasm]. Genes: KPN78578_26980
- Iron (II) transport via ABC system (periplasm) (FE2abcpp): ATP [cytoplasm] + Fe(2+) [periplasmic space] + H2O [cytoplasm] => ADP [cytoplasm] + Fe(2+) [cytoplasm] + H(+) [cytoplasm] + phosphate [cytoplasm]. Genes: KPN_03779
- Iron (II) transport via diffusion (extracellular to periplasm) (FE2tex): Fe(2+) [periplasmic space] <=> Fe(2+) [extracellular region]. Genes: KPN_00282 or KPN_00956 or KPN_01445 or KPN_02430 or KPN_02636
- Iron (+2) transport in via permease (no H+) (FE2tpp): Fe(2+) [periplasmic space] => Fe(2+) [cytoplasm]. Genes: KPN_03453
- Iron (Fe+2) transport out via proton antiport (periplasm) (FE2t3pp): H(+) (translocated) [periplasmic space] + Fe(2+) [cytoplasm] => H(+) (translocated) [cytoplasm] + Fe(2+) [periplasmic space]. Genes: KPN78578_41770
- Iron (III) transport via diffusion (extracellular to periplasm) (FE3tex): Fe(3+) [periplasmic space] <=> Fe(3+) [extracellular region]. Genes: KPN_00282 or KPN_00956 or KPN_01445 or KPN_02430 or KPN_02636
- Iron (III) transport via ABC system (periplasm to cytoplasm) (FE3abcpp): ATP [cytoplasm] + Fe(3+) [periplasmic space] + H2O [cytoplasm] => ADP [cytoplasm] + Fe(3+) [cytoplasm] + H(+) [cytoplasm] + phosphate [cytoplasm]. EC 7.2.2.7
- Fe-enterobactin transport via ABC system (periplasm) (FEENTERabcpp): ATP [cytoplasm] + Fe-enterobactin [periplasmic space] + H2O [cytoplasm] => ADP [cytoplasm] + H(+) [cytoplasm] + Fe-enterobactin [cytoplasm] + phosphate [cytoplasm]. Genes: KPN_00606 and KPN_00607 and KPN_00608 and KPN_00610. EC 3.6.3.34
- Formate transport via diffusion (extracellular to periplasm) (FORtex): formate [periplasmic space] <=> formate [extracellular region]. Genes: KPN_00282 or KPN_00956 or KPN_01445 or KPN_02430 or KPN_02636
- Formate transport via diffusion (cytoplasm to periplasm) (FORtppi): formate [cytoplasm] => formate [periplasmic space]. Genes: KPN_00932
- Formate transport via proton symport (uptake only, periplasm) (FORt2pp): H(+) (translocated) [periplasmic space] + formate [periplasmic space] => H(+) (translocated) [cytoplasm] + formate [cytoplasm]. Genes: KPN_00932
- Fructoselysine transporter via diffusion (extracellular) (FRULYStex): N(6)-(D-fructosyl)-L-lysine [periplasmic space] <=> N(6)-(D-fructosyl)-L-lysine [extracellular region]. Genes: KPN_00282 or KPN_00956 or KPN_01445 or KPN_02430 or KPN_02636
- D-fructuronate transport via diffusion (extracellular) (FRUURtex): beta-D-fructuronic acid [periplasmic space] <=> beta-D-fructuronic acid [extracellular region]. Genes: KPN_00282 or KPN_00956 or KPN_01445 or KPN_02430 or KPN_02636
- Fumarate transport via proton symport (3 H) (periplasm) (FUMt2_3pp): 3 H(+) (translocated) [periplasmic space] + fumarate [periplasmic space] => 3 H(+) (translocated) [cytoplasm] + fumarate [cytoplasm]. Genes: KPN_00654 or KPN_04367 or KPN_04528
- Sn-glycerol-3-phosphocholine transport via ABC system (periplasm) (G3PCabcpp): ATP [cytoplasm] + sn-glycerol 3-phosphocholine [periplasmic space] + H2O [cytoplasm] => ADP [cytoplasm] + H(+) [cytoplasm] + sn-glycerol 3-phosphocholine [cytoplasm] + phosphate [cytoplasm]. Genes: KPN_03810 and KPN_03811 and KPN_03812 and KPN_03813
- Glycero-3-phosphocholine transport via diffusion (extracellular to periplasm) (G3PCtex): sn-glycerol 3-phosphocholine [periplasmic space] <=> sn-glycerol 3-phosphocholine [extracellular region]. Genes: KPN_00282 or KPN_00956 or KPN_01445 or KPN_02430 or KPN_02636
- Sn-glycerol-3-phosphoglycerol transport via ABC system (periplasm) (G3PGabcpp): sn-glycero-3-phospho-(1'-rac-glycerol) [periplasmic space] + ATP [cytoplasm] + H2O [cytoplasm] => sn-glycero-3-phospho-(1'-rac-glycerol) [cytoplasm] + ADP [cytoplasm] + H(+) [cytoplasm] + phosphate [cytoplasm]. Genes: KPN_03810 and KPN_03811 and KPN_03812 and KPN_03813
- Glycerophoglycerol transport via diffusion (extracellular to periplasm) (G3PGtex): sn-glycero-3-phospho-(1'-rac-glycerol) [periplasmic space] <=> sn-glycero-3-phospho-(1'-rac-glycerol) [extracellular region]. Genes: KPN_00282 or KPN_00956 or KPN_01445 or KPN_02430 or KPN_02636
- Sn-glycerol-3-phosphoethanolamine transport via ABC system (periplasm) (G3PIabcpp): ATP [cytoplasm] + sn-glycero-3-phospho-1D-myo-inositol [periplasmic space] + H2O [cytoplasm] => ADP [cytoplasm] + sn-glycero-3-phospho-1D-myo-inositol [cytoplasm] + H(+) [cytoplasm] + phosphate [cytoplasm]. Genes: KPN_03810 and KPN_03811 and KPN_03812 and KPN_03813
- Glycero-3-phospho-1-inositol transport via diffusion (extracellular to periplasm) (G3PItex): sn-glycero-3-phospho-1D-myo-inositol [periplasmic space] <=> sn-glycero-3-phospho-1D-myo-inositol [extracellular region]. Genes: KPN_00282 or KPN_00956 or KPN_01445 or KPN_02430 or KPN_02636
- Beta D-galactose transport via diffusion (extracellular to periplasm) (GALBDtex): beta-D-galactose [periplasmic space] <=> beta-D-galactose [extracellular region]. Genes: KPN_00282 or KPN_00956 or KPN_01445 or KPN_02430 or KPN_02636
- L-galactonate transport via diffusion (extracellular to periplasm) (GALCTNLtex): L-galactonate [periplasmic space] <=> L-galactonate [extracellular region]. Genes: KPN_00282 or KPN_00956 or KPN_01445 or KPN_02430 or KPN_02636
- D-galactonate transport via diffusion (extracellular to periplasm) (GALCTNtex): D-galactonate [periplasmic space] <=> D-galactonate [extracellular region]. Genes: KPN_00282 or KPN_00956 or KPN_01445 or KPN_02430 or KPN_02636
- (FECRMtonex): H(+) (translocated) [periplasmic space] + Ferrichrome [extracellular region] => H(+) (translocated) [cytoplasm] + Ferrichrome [periplasmic space]. Genes: KPN_00165 and KPN_02186 and KPN_03425 and KPN_03426
- (FEENTERtonex): H(+) (translocated) [periplasmic space] + Fe-enterobactin [extracellular region] => H(+) (translocated) [cytoplasm] + Fe-enterobactin [periplasmic space]. Genes: KPN_00602 and KPN_02186 and KPN_03425 and KPN_03426
- (FE3DHBZStonex): H(+) (translocated) [periplasmic space] + Ferric 2,3-dihydroxybenzoylserine [extracellular region] => H(+) (translocated) [cytoplasm] + Ferric 2,3-dihydroxybenzoylserine [periplasmic space]. Genes: (KPN_01250 and KPN_02186 and KPN_03425 and KPN_03426) or (KPN_02186 and KPN_02593 and KPN_03425 and KPN_03426)
- (BIOMASS_): 0.001 UDP-alpha-D-galacturonate [cytoplasm] + 0.107 UTP [cytoplasm] + 0.124 GTP [cytoplasm] + 0.117 CTP [cytoplasm] + 0.076 UDP-alpha-D-galactose [cytoplasm] + 0.621 L-alanine [cytoplasm] + 0.053 alpha-D-mannose 1-phosphate [cytoplasm] + 0.142 dTDP-beta-L-rhamnose [cytoplasm] + 0.089 L-histidine [cytoplasm] + 0.204 L-asparagine [cytoplasm] + 0.007 ADP-L-glycero-beta-D-manno-heptose [cytoplasm] + 0.191 L-proline [cytoplasm] + 0.011 alpha-D-glucosamine 6-phosphate [cytoplasm] + 0.003 UDP-alpha-D-glucose [cytoplasm] + 0.239 L-lysine [cytoplasm] + 0.383 L-leucine [cytoplasm] + 0.31 L-aspartate [cytoplasm] + 0.199 L-isoleucine [cytoplasm] + 0.066 L-tryptophan [cytoplasm] + 0.319 L-valine [cytoplasm] + 71.785 ATP [cytoplasm] + 0.066 L-tyrosine [cytoplasm] + 0.001015 dipalmitoyl phosphatidylglycerol [periplasmic space] + 0.001185 dipalmitoyl phosphatidylglycerol [cytoplasm] + 0.0013 Cardiolipin (tetrahexadecanoyl, n-C16:0) [periplasmic space] + 0.265 L-threonine [cytoplasm] + 0.00576 Phosphatidylethanolamine (dioctadec-11-enoyl, n-C18:1) [periplasmic space] + 0.00224 Phosphatidylethanolamine (dioctadec-11-enoyl, n-C18:1) [cytoplasm] + 0.017 dATP [cytoplasm] + 0.539 glycine [cytoplasm] + 0.0408 tetradecanoate [cytoplasm] + 0.02952 1,2-dihexadecanoyl-sn-glycero-3-phosphoethanolamine [periplasmic space] + 0.01148 1,2-dihexadecanoyl-sn-glycero-3-phosphoethanolamine [cytoplasm] + 0.022 dGTP [cytoplasm] + 0.022 dCTP [cytoplasm] + 0.251 L-glutamine [cytoplasm] + 0.017 dTTP [cytoplasm] + 0.0204 lipid IVA (E. coli) [cytoplasm] + 0.000185 Phosphatidylglycerol (dioctadec-11-enoyl, n-C18:1) [periplasmic space] + 0.000215 Phosphatidylglycerol (dioctadec-11-enoyl, n-C18:1) [cytoplasm] + 0.005 3-deoxy-D-manno-octulosonate [cytoplasm] + 0.0004 Cardiolipin (tetrahexadec-9-enoyl, n-C16:1) [periplasmic space] + 0.0002 Cardiolipin (tetraoctadec-11-enoyl, n-C18:1) [periplasmic space] + 0.444 L-serine [cytoplasm] + 0.078 L-cysteine [cytoplasm] + 0.095 L-methionine [cytoplasm] + 0.306 L-arginine [cytoplasm] + 0.00936 Phosphatidylethanolamine (dihexadec-9enoyl, n-C16:1) [periplasmic space] + 0.00364 Phosphatidylethanolamine (dihexadec-9enoyl, n-C16:1) [cytoplasm] + 0.000323 Phosphatidylglycerol (dihexadec-9-enoyl, n-C16:1) [periplasmic space] + 0.000377 Phosphatidylglycerol (dihexadec-9-enoyl, n-C16:1) [cytoplasm] + 0.304 L-glutamate [cytoplasm] + 0.211 L-phenylalanine [cytoplasm] + 0.011 two disacharide linked murein units, pentapeptide crosslinked tetrapeptide (A2pm->D-ala) (middle of chain) [periplasmic space] + 66.51913 H2O [cytoplasm] => biomass [cytoplasm] + 71.7 ADP [cytoplasm] + 0.51169 diphosphate [cytoplasm] + 71.7 phosphate [cytoplasm]
- (CBItonex): H(+) (translocated) [periplasmic space] + Cobinamide [extracellular region] => H(+) (translocated) [cytoplasm] + Cobinamide [periplasmic space]. Genes: KPN_02186 and KPN_03425 and KPN_03426 and KPN_04255
- (FEOXAMtonex): H(+) (translocated) [periplasmic space] + Ferroxamine [extracellular region] => H(+) (translocated) [cytoplasm] + Ferroxamine [periplasmic space]. Genes: KPN_00165 and KPN_02186 and KPN_03425 and KPN_03426
- (CBL1tonex): H(+) (translocated) [periplasmic space] + Cbl [extracellular region] => H(+) (translocated) [cytoplasm] + Cbl [periplasmic space]. Genes: KPN_02186 and KPN_03425 and KPN_03426 and KPN_04255
- (FE3HOXtonex): H(+) (translocated) [periplasmic space] + Fe(III)hydroxamate [extracellular region] => H(+) (translocated) [cytoplasm] + Fe(III)hydroxamate [periplasmic space]. Genes: KPN_00165 and KPN_02186 and KPN_03425 and KPN_03426
- (ADOCBLtonex): H(+) (translocated) [periplasmic space] + adenosylcob(III)alamin [extracellular region] => H(+) (translocated) [cytoplasm] + adenosylcob(III)alamin [periplasmic space]. Genes: KPN_02186 and KPN_03425 and KPN_03426 and KPN_04255
